Organism: Lactuca sativa

Inferred computationally, by protein orthology, from the curated rice pathway; names of forms and residue numbers follow that pathway's proteins.

Steps, following the curated links (steps without a link are placed after those that make their inputs):

1. dihydroxyacetone phosphate <=> D-glyceraldehyde 3-phosphate [plastid]
Reaction: DHAP → GA3P
Compartment: plastid stroma
Catalysed by: gene-LSAT_8X125881, triose-phosphate isomerase activity (EC 5.3.1.1)
Where:
  DHAP = glycerone phosphate(2-)
  GA3P = D-glyceraldehyde 3-phosphate(2-)
Leads to: step 2

2. D-glyceraldehyde 3-phosphate + NADP+ + orthophosphate <=> 1,3-bisphospho-D-glycerate + NADPH + H+ [plastid]
Reaction: GA3P + NADP+ + Pi → 1,3-Bisphospho-D-glycerate + NADPH + H+
Compartment: plastid stroma
Catalysed by: GAPDH complex, glyceraldehyde-3-phosphate dehydrogenase (NADP+) (phosphorylating) activity (EC 1.2.1.13)
Where:
  1,3-Bisphospho-D-glycerate = 3-phosphonato-D-glyceroyl phosphate(4-)
  GAPDH complex = complex of 2 gene-LSAT_4X64540, 2 gene-LSAT_0X40540

3. alpha-D-glucose + ATP => alpha-D-glucose 6-phosphate + ADP [plastid]
Reaction: Glc + ATP → Glc6P + ADP
Compartment: plastid stroma
Catalysed by: gene-LSAT_2X10161, hexokinase activity (EC 2.7.1.1)
Where:
  Glc = alpha-D-glucose
  Glc6P = alpha-D-glucose 6-phosphate(2-)

Members (4): gene-LSAT_0X40540, gene-LSAT_2X10161, gene-LSAT_4X64540, gene-LSAT_8X125881

These steps make up the pathway: Plastid glycolysis
Plant Reactome R-LSA-1119424; GO: glycolytic process (GO:0006096)

Part of: Carbohydrate metabolism